Organism: Noviherbaspirillum UKPF54, genome GCF_007874125.1 (Betaproteobacteria); 5 of 12 orthologous groups of one pathway present.

- MenH, 2-succinyl-6-hydroxy-2,4-cyclohexadiene-1-carboxylate synthase (COG0596; EC 4.2.99.20): FAY22_RS00960 (WP_146328498.1, 323 aa), FAY22_RS01290 (WP_146328560.1, 353 aa), FAY22_RS02700 (WP_146328800.1, 308 aa), FAY22_RS05095 (WP_146329214.1, 265 aa), FAY22_RS06445 (WP_146329451.1, 303 aa), FAY22_RS06545 (WP_146329469.1, 298 aa), FAY22_RS09880 (WP_146330041.1, 288 aa), FAY22_RS10350 (WP_146330122.1, 270 aa), FAY22_RS14760 (WP_146330910.1, 269 aa), FAY22_RS16010 (WP_146331135.1, 312 aa), FAY22_RS18470 (WP_146331916.1, 249 aa), FAY22_RS19075 (WP_146332127.1, 323 aa)
  5-enolpyruvoyl-6-hydroxy-2-succinyl-cyclohex-3-ene-1-carboxylate = (1R,6R)-6-hydroxy-2-succinyl-cyclohexa-2,4-diene-1-carboxylate + pyruvate
- MenE/FadK, O-succinylbenzoic acid-CoA ligase (COG0318; EC 6.2.1.26): FAY22_RS01120 (WP_246860612.1, 517 aa), FAY22_RS02350 (WP_146328739.1, 570 aa), FAY22_RS03660 (WP_146328960.1, 548 aa), FAY22_RS04010 (WP_146329019.1, 581 aa), FAY22_RS07475 (WP_146329627.1, 550 aa), FAY22_RS07785 (WP_246860697.1, 931 aa), FAY22_RS12070 (WP_146330437.1, 502 aa), FAY22_RS14175 (WP_146330809.1, 528 aa), FAY22_RS16075 (WP_146331146.1, 552 aa), FAY22_RS17170 (WP_146331419.1, 554 aa), FAY22_RS18285 (WP_146331853.1, 524 aa), FAY22_RS19740 (WP_146332369.1, 564 aa), FAY22_RS21360 (WP_146332883.1, 560 aa), FAY22_RS21365 (WP_146332885.1, 560 aa)
  2-succinylbenzoate + ATP + CoA = 2-succinylbenzoyl-CoA + AMP + diphosphate
- FadM, 1,4-dihydroxy-2-naphthoyl-CoA hydrolase (COG0824; EC 3.1.2.28): FAY22_RS04150 (WP_146329045.1, 138 aa), FAY22_RS04405 (WP_146329090.1, 143 aa), FAY22_RS06550 (WP_146329470.1, 145 aa), FAY22_RS09910 (WP_146330046.1, 136 aa), FAY22_RS11590 (WP_146330347.1, 144 aa), FAY22_RS16345 (WP_146331193.1, 151 aa)
  1,4-dihydroxy-2-naphthoyl-CoA + H2O = 1,4-dihydroxy-2-naphthoate + CoA + H(+)
- Add, 6-amino-6-deoxyfutalosine deaminase (COG1816; EC 3.5.4.40): FAY22_RS05555 (WP_146329293.1, 337 aa)
  6-amino-6-deoxyfutalosine + H2O + H(+) = futalosine + NH4(+)
- MtnN, Futalosine hydrolase (COG0775; EC 3.2.2.26): FAY22_RS01635 (WP_146328622.1, 504 aa), FAY22_RS18735 (WP_146332012.1, 258 aa)
  futalosine + H2O = dehypoxanthine futalosine + hypoxanthine
Not found in this genome: MenF (COG1169), MenD (COG1165), MenC (COG1441), MenB (COG0447), MenA (COG1575), MqnA (COG1427), MqnD (COG2107)

Pathway or system: Menaquinone biosynthesis.
